Glycolysis / Gluconeogenesis in Mycoplasma anatis 1340
Subsystem of EMBL GEMs Mycoplasma anatis 1340, a genome-scale metabolic model of Mycoplasma anatis 1340. It holds 18 reactions and 17 genes.
The model file names no subsystems; reactions are grouped by the subsystem or pathway that their identifiers have in BiGG, VMH, KEGG or MetaCyc, so a group may be only a fragment of its pathway.

1. Alcohol dehydrogenase (ethanol, NADP), EC 1.1.1.1, 1.1.1.184, 1.1.1.2
   Ethanol + NADP+ <=> Acetaldehyde + H+ + NADPH  (cytosol)
   Genes: DP067_RS01145 [WP_006886909_1]

2. Enolase, EC 4.2.1.11
   D-Glycerate 2-phosphate <=> H2O + Phosphoenolpyruvate  (cytosol)
   Genes: eno [WP_006886432_1]

3. Pyruvate kinase, EC 2.7.1.40
   ADP + H+ + Phosphoenolpyruvate => ATP + Pyruvate  (cytosol)
   Genes: pyk [WP_006886822_1]

4. Pyruvate dehydrogenase, EC 2.3.1.12
   CoA + NAD+ + Pyruvate => Acetyl-CoA + CO2 + NADH  (cytosol)
   Genes: (DP067_RS04055 [WP_006886350_1] and DP067_RS04050 [WP_006886351_1] and WP_040544228.1) or (DP067_RS04055 [WP_006886350_1] and DP067_RS04050 [WP_006886351_1] and pdhA [WP_006886352_1] and WP_040544228.1)

5. Glycine-cleavage complex, EC 1.8.1.4
   NAD+ + Dihydrolipolprotein => H+ + NADH + Lipoylprotein  (cytosol)
   Genes: WP_040544228.1

6. Phosphoglycerate mutase, EC 5.4.2.12
   D-Glycerate 2-phosphate <=> 3-Phospho-D-glycerate  (cytosol)
   Genes: gpmI [WP_006886421_1]

7. Phosphoglycerate kinase, EC 2.7.2.3
   3-Phospho-D-glycerate + ATP <=> 3-Phospho-D-glyceroyl phosphate + ADP  (cytosol)
   Genes: DP067_RS00645 [WP_006886664_1]

8. Glyceraldehyde-3-phosphate dehydrogenase, EC 1.2.1.59
   Glyceraldehyde 3-phosphate + NAD+ + Phosphate <=> 3-Phospho-D-glyceroyl phosphate + H+ + NADH  (cytosol)
   Genes: gap [WP_006886782_1]

9. Fructose 6-phosphate aldolase, EC 4.1.2
   D-Fructose 6-phosphate <=> Dihydroxyacetone + Glyceraldehyde 3-phosphate  (cytosol)

10. Fructose-bisphosphate aldolase, EC 4.1.2.13
   D-Fructose 1,6-bisphosphate <=> Dihydroxyacetone phosphate + Glyceraldehyde 3-phosphate  (cytosol)
   Genes: fba [WP_006886758_1]

11. Triose-phosphate isomerase, EC 5.3.1.1
   Dihydroxyacetone phosphate <=> Glyceraldehyde 3-phosphate  (cytosol)
   Genes: tpiA [WP_006886379_1]

12. Glucose-6-phosphate phosphatase, EC 3.1.3.9
   D-Glucose 6-phosphate + H2O => D-Glucose + Phosphate  (cytosol)
   Genes: DP067_RS00530 [WP_006886705_1]

13. Hexokinase (D-glucose:ATP), EC 2.7.1.2
   ATP + D-Glucose => ADP + D-Glucose 6-phosphate + H+  (cytosol)
   Genes: DP067_RS01640 [WP_006886519_1]

14. Glucose-6-phosphate isomerase, EC 5.3.1.9
   D-Glucose 6-phosphate <=> D-Fructose 6-phosphate  (cytosol)
   Genes: WP_006886892.1

15. Phosphofructokinase, EC 2.7.1.11
   ATP + D-Fructose 6-phosphate => ADP + D-Fructose 1,6-bisphosphate + H+  (cytosol)
   Genes: pfkA [WP_006886948_1]

16. Glycogen phosphorylase
   Glycogen + Phosphate => D-Glucose 1-phosphate  (cytosol)

17. Glucose-1-phosphate adenylyltransferase, EC 2.7.7.27
   ATP + D-Glucose 1-phosphate + H+ => ADPglucose + Diphosphate  (cytosol)
   Genes: DP067_RS02385 [WP_006886179_1]

18. Glycogen synthase (ADPGlc), EC 2.4.1.21
   ADPglucose => ADP + Glycogen + H+  (cytosol)